1-deoxy-D-xylulose 5-phosphate biosynthesis in Vibrio sinensis

Class: Metabolic intermediate biosynthesis. Proteins placed by automatic annotation (unreviewed entries).

Sub-pathway: 1-deoxy-D-xylulose 5-phosphate from D-glyceraldehyde 3-phosphate and pyruvate
Step 1 of 1: 1-deoxy-D-xylulose-5-phosphate synthase (EC 2.2.1.7). Genes: dxs (DZ860_18250, A0A3A6QJT0)
  D-glyceraldehyde 3-phosphate + pyruvate + H(+) = 1-deoxy-D-xylulose 5-phosphate + CO2 [RHEA:12605]
